Organism: Paenibacillus endophyticus. Proteins placed by automatic annotation (unreviewed entries).

Sub-pathway: D-fructose 6-phosphate from N-acetylneuraminate
Step 5 of 5: glucosamine-6-phosphate deaminase (EC 3.5.99.6). Genes: nagB (FHS16_000156, A0A7W5C4V9)
  alpha-D-glucosamine 6-phosphate + H2O = beta-D-fructose 6-phosphate + NH4(+) [RHEA:12172]

Pathway: N-acetylneuraminate degradation (amino-sugar metabolism) in Paenibacillus endophyticus.
